Transport, extracellular in Atopobium fossor DSM 15642
Subsystem of EMBL GEMs Atopobium fossor DSM 15642, a genome-scale metabolic model of Atopobium fossor DSM 15642. It holds 26 reactions and 6 genes.
The model file names no subsystems; reactions are grouped by the subsystem or pathway that their identifiers have in BiGG, VMH, KEGG or MetaCyc, so a group may be only a fragment of its pathway.

reaction | equation | compartment | EC | gene rule | PMID
ACALDt: Acetaldehyde reversible transport | Acetaldehyde [extracellular space] <-> Acetaldehyde [cytosol] | several | - | none (spontaneous) | -
ARGt5r: ARGtiDF | L-Arginine [extracellular space] <-> L-Arginine [cytosol] | several | - | WP_035425318.1 | -
BUTt2r: Butyrate transport via proton symport, reversible | Butyrate (n-C4:0) [extracellular space] + H+ [extracellular space] <-> Butyrate (n-C4:0) [cytosol] + H+ [cytosol] | several | - | - | -
BZt: Benzoate transport (diffusion) | Benzoate [extracellular space] <-> Benzoate [cytosol] | several | - | none (spontaneous) | -
CO2t: CO2 transporter via diffusion | CO2 [extracellular space] <-> CO2 [cytosol] | several | - | none (spontaneous) | -
DAPabc: M-diaminopimelic acid ABC transport | ATP [cytosol] + H2O [cytosol] + Meso-2,6-Diaminoheptanedioate [extracellular space] -> Meso-2,6-Diaminoheptanedioate [cytosol] + ADP [cytosol] + H+ [cytosol] + Phosphate [cytosol] | several | - | - | -
ETHAt: Ethanolamine transport via diffusion  extracellular | Ethanolamine [extracellular space] <-> Ethanolamine [cytosol] | several | - | - | -
GLYALDt: Glyceraldehyde facilitated diffusion | D-Glyceraldehyde [extracellular space] <-> D-Glyceraldehyde [cytosol] | several | - | - | -
GUAt2r: Guanine reversible transport via proton symport | Guanine [extracellular space] + H+ [extracellular space] -> Guanine [cytosol] + H+ [cytosol] | several | - | WP_028264241.1 | -
H2Ot: H2O transport via diffusion | H2O [extracellular space] <-> H2O [cytosol] | several | - | none (spontaneous) | -
H2St | Hydrogen sulfide [extracellular space] <-> Hydrogen sulfide [cytosol] | several | - | none (spontaneous) | -
HXANt2r: Hypoxanthine reversible transport via proton symport | H+ [extracellular space] + Hypoxanthine [extracellular space] -> H+ [cytosol] + Hypoxanthine [cytosol] | several | - | WP_028264241.1 | -
LYSt5r: LYStiDF | L-Lysine [extracellular space] <-> L-Lysine [cytosol] | several | - | WP_035425318.1 | -
NACt: Nicotinic acid transport | Nicotinate [extracellular space] -> Nicotinate [cytosol] | several | - | - | -
NAt3_1: Sodium proton antiporter  HNA is 11 | Sodium [cytosol] + H+ [extracellular space] -> H+ [cytosol] + Sodium [extracellular space] | several | - | WP_028263354.1 or WP_028263957.1 or WP_051353762.1 | -
NH4t: Ammonia reversible transport | Ammonium [extracellular space] <-> Ammonium [cytosol] | several | - | none (spontaneous) | -
NMNTP: Nmntp | H+ [extracellular space] + NMN [extracellular space] -> H+ [cytosol] + NMN [cytosol] | several | - | - | -
O2t: O2 transport  diffusion | O2 [extracellular space] <-> O2 [cytosol] | several | - | none (spontaneous) | -
ORNt: Ornithine transport via diffusion | Ornithine [extracellular space] <-> Ornithine [cytosol] | several | - | WP_035425318.1 | -
PIt2r: Phosphate reversible transport via symport | H+ [extracellular space] + Phosphate [extracellular space] <-> H+ [cytosol] + Phosphate [cytosol] | several | - | WP_028263955.1 | -
PNTOt4: Pantothenate sodium symporter | Sodium [extracellular space] + (R)-Pantothenate [extracellular space] <-> Sodium [cytosol] + (R)-Pantothenate [cytosol] | several | - | - | -
SO4t4_2: SO4t4 2 | 2 Sodium [extracellular space] + Sulfate [extracellular space] -> 2 Sodium [cytosol] + Sulfate [cytosol] | several | - | - | -
SPMDt3: Spermidine transport out via proton antiport | Spermidine [cytosol] + H+ [extracellular space] -> H+ [cytosol] + Spermidine [extracellular space] | several | - | - | -
THMt2: Thiamine transport in via proton symport | H+ [extracellular space] + Thiamin [extracellular space] -> H+ [cytosol] + Thiamin [cytosol] | several | - | - | -
UREAt: Urea transport via facilitate diffusion | Urea [extracellular space] <-> Urea [cytosol] | several | - | - | -
XTSNt2: Xanthosine transport in via proton symport | H+ [extracellular space] + Xanthosine [extracellular space] <-> H+ [cytosol] + Xanthosine [cytosol] | several | - | - | -